2751154.3 (emmamglass/ProbioticsAndWomensHealth): Primary bile acid biosynthesis
Organism: Solibaculum mannosilyticum
4 reactions and 1 gene.
The model file names no subsystems; reactions are grouped by the subsystem or pathway that their identifiers have in BiGG, VMH, KEGG or MetaCyc, so a group may be only a fragment of its pathway.
The model names genes by KEGG entries, such as cbb:CLD_2374. These are probably homologs, not this organism's own genes.

1. Glycochenodeoxycholate amidohydrolase (rxn02795_c), EC 3.5.1.24
   Glycochenodeoxycholate + H2O <=> Chenodiol + Glycine  (cytosol)
   Genes: cbb:CLD_2374

2. Glycocholate amidohydrolase (rxn04068_c), EC 3.5.1.24
   Glycocholate + H2O <=> Cholate + Glycine  (cytosol)
   Genes: cbb:CLD_2374

3. Taurocholate amidohydrolase (rxn02015_c), EC 3.5.1.24
   Taurocholate + H2O <=> Taurine + Cholate  (cytosol)
   Genes: cbb:CLD_2374

4. chenodeoxycholoyltaurine amidohydrolase (rxn02796_c), EC 3.5.1.24, 3.5.1.74
   Taurochenodeoxycholate + H2O <=> Taurine + Chenodiol  (cytosol)
   Genes: cbb:CLD_2374